XMP biosynthesis via de novo pathway in Psychroserpens burtonensis

Class: Purine metabolism. Proteins placed by automatic annotation (unreviewed entries).

Sub-pathway: XMP from IMP
Step 1 of 1: IMP dehydrogenase (EC 1.1.1.205). Genes: guaB (ES692_11120, A0A5C7BCY7)
  IMP + NAD(+) + H2O = XMP + NADH + H(+) [RHEA:11708]
